Pathway: Nucleotide excision repair - Acidithiobacillus sibiricus A1
KEGG pathway asib03420
Organism: Acidithiobacillus sibiricus A1 (Prokaryotes > Bacteria > other Pseudomonadota > Acidithiobacillales)
Genes are placed on KEGG's reference pathway by orthology. The organism may not use every step.
Only part of this genome's gene assignments is listed here.
Class: Genetic Information Processing > Replication and repair

Genes
  uvrB (R4T48_01585): excinuclease ABC subunit B [K03702]
